2-deoxy-D-ribose 1-phosphate degradation in Methylobacterium nonmethylotrophicum

Class: Carbohydrate degradation. Proteins placed by automatic annotation (unreviewed entries).

Sub-pathway: D-glyceraldehyde 3-phosphate and acetaldehyde from 2-deoxy-alpha-D-ribose 1-phosphate
Step 2 of 2: deoxyribose-phosphate aldolase (EC 4.1.2.4). Genes: deoC (EU555_14290, A0A4Z0NS15)
  2-deoxy-D-ribose 5-phosphate = D-glyceraldehyde 3-phosphate + acetaldehyde [RHEA:12821]
